Glycerophospholipid metabolism in Kineobactrum salinum

Class: Membrane lipid metabolism. Proteins placed by automatic annotation (unreviewed entries).

Member: glycerol-3-phosphate dehydrogenase [NAD(P)(+)] (EC 1.1.1.94); glycerol-3-phosphate dehydrogenase (NAD(+)) (EC 1.1.1.8). Genes: gpsA (G3T16_02135, A0A6C0TYB0), gpsA (G3T16_08110, A0A6C0TZV7)
  sn-glycerol 3-phosphate + NAD(+) = dihydroxyacetone phosphate + NADH + H(+) [RHEA:11092]
  sn-glycerol 3-phosphate + NADP(+) = dihydroxyacetone phosphate + NADPH + H(+) [RHEA:11096]
